MapMan bin: Nutrient uptake > metal homeostasis > copper > regulation
Species: Carica papaya
Database: MapMan bin assignment (PLAZA 5.0)
Identifier: 25.4.3.1
Parent bin: Nutrient uptake > metal homeostasis > copper
Child terms with annotated genes: Nutrient uptake > metal homeostasis > copper > regulation > copper homeostasis regulator (SPL7) (1); Nutrient uptake > metal homeostasis > copper > regulation > copper homeostasis co-regulator (KIN17) (2)

Nutrient uptake > metal homeostasis > copper > regulation > copper homeostasis regulator (SPL7) (1):
- Cpa.g.sc447.1

Nutrient uptake > metal homeostasis > copper > regulation > copper homeostasis co-regulator (KIN17) (2):
Cpa.g.sc80.54 Cpa.g.sc1.400
